# S100A4
Organism: Ovis aries

Receptors in cell-cell communication lists:
AGER: listed by ConnectomeDB2025; inferred from the human pair; PMID 16948116
ANXA2 (Annexin A2): listed by ConnectomeDB2025; inferred from the human pair; PMID 15788416, 28669632
CCR5: listed by ConnectomeDB2025; inferred from the human pair; PMID 30713770
CXCR3: listed by ConnectomeDB2025; inferred from the human pair; PMID 30713770
EGFR: listed by ConnectomeDB2025; inferred from the human pair; PMID 30083275
EMB: listed by ConnectomeDB2025; inferred from the human pair; PMID 30041429
ERBB3: listed by ConnectomeDB2025; inferred from the human pair; PMID 30083275
ERBB4: listed by ConnectomeDB2025; inferred from the human pair; PMID 30083275
TLR4: listed by ConnectomeDB2025; inferred from the human pair; PMID 24643522